Cysteine Metabolism in Paraburkholderia sartisoli LMG 24000
Subsystem of EMBL GEMs Paraburkholderia sartisoli LMG 24000, a genome-scale metabolic model of Paraburkholderia sartisoli LMG 24000. It holds 12 reactions and 18 genes.
The model file names no subsystems; reactions are grouped by the subsystem or pathway that their identifiers have in BiGG, VMH, KEGG or MetaCyc, so a group may be only a fragment of its pathway.

1. Alanyl aminopeptidase (cys-gly), EC 3.4.13.18
   Cys-Gly + H2O => L-Cysteine + Glycine  (cytosol)
   Genes: WP_090528818.1 or WP_090530330.1 or WP_090531708.1

2. Cysteine Desulfhydrase, EC 4.4.1.8
   L-Cysteine + H2O => Hydrogen sulfide + Ammonium + Pyruvate  (cytosol)
   Genes: WP_090533147.1

3. Cysteine synthase, EC 2.5.1.65
   O-Acetyl-L-serine + Hydrogen sulfide => Acetate + L-Cysteine + H+  (cytosol)
   Genes: WP_090529014.1 or WP_090537613.1

4. Cysteine desulfurase
   L-Cysteine => L-Alanine + Sulfur  (cytosol)
   Genes: WP_090530330.1

5. Sulfate adenyltransferase, EC 2.7.7.4
   ATP + GTP + H2O + Sulfate => Adenosine 5'-phosphosulfate + GDP + Phosphate + Diphosphate  (cytosol)
   Genes: WP_090529213.1 or (WP_090531716.1 and WP_090531718.1)

6. Adenylyl-sulfate kinase, EC 2.7.1.25
   Adenosine 5'-phosphosulfate + ATP => ADP + H+ + 3'-Phosphoadenylyl sulfate  (cytosol)
   Genes: WP_090532398.1 or WP_090532998.1 or (WP_090531716.1 and WP_090531718.1)

7. Phosphoadenylyl-sulfate reductase (thioredoxin), EC 1.8.4.8
   3'-Phosphoadenylyl sulfate + Reduced thioredoxin => 2 H+ + Adenosine 3',5'-bisphosphate + Sulfite + Oxidized thioredoxin  (cytosol)
   Genes: WP_006048864.1 or WP_090538138.1

8. 3',5'-bisphosphate nucleotidase, EC 3.1.3.7
   H2O + Adenosine 3',5'-bisphosphate => AMP + Phosphate  (cytosol)

9. Phosphoadenylyl-sulfate reductase (glutaredoxin), EC 1.8.4.8
   Glutaredoxin (reduced) + 3'-Phosphoadenylyl sulfate => Glutaredoxin (oxidized) + 2 H+ + Adenosine 3',5'-bisphosphate + Sulfite  (cytosol)
   Genes: WP_090527589.1 or WP_090537359.1

10. Serine O-acetyltransferase, EC 2.3.1.30
   Acetyl-CoA + L-Serine <=> O-Acetyl-L-serine + CoA  (cytosol)
   Genes: WP_090530505.1 or WP_090537998.1

11. O-acetyl-L-serine sulfhydrylase, EC 2.5.1.47
   O-Acetyl-L-serine + Thiosulfate => Acetate + S-Sulfo-L-cysteine  (cytosol)
   Genes: WP_090535195.1 or WP_090537613.1

12. S-sulfo-L-cysteine sulfite lyase
   2 Reduced glutathione + S-Sulfo-L-cysteine => L-Cysteine + Oxidized glutathione + H+ + Sulfite  (cytosol)